MapMan bin: Protein translocation > endoplasmic reticulum > co-translational insertion system > SRP (signal recognition particle) receptor complex > component SR-alpha
Species: Oryza sativa ssp. japonica
Database: MapMan bin assignment (PLAZA 5.0)
Identifier: 23.3.1.2.1
Parent bin: Protein translocation > endoplasmic reticulum > co-translational insertion system > SRP (signal recognition particle) receptor complex

Genes assigned to this bin (1):
- LOC4345847 (uncharacterized LOC4345847)
